# Lysine biosynthesis - Helicobacter mastomyrinus
KEGG pathway hmy00300
Organism: Helicobacter mastomyrinus (Prokaryotes > Bacteria > Campylobacterota > Helicobacter)
Genes are placed on KEGG's reference pathway by orthology. The organism may not use every step.
Only part of this genome's gene assignments is listed here.
Class: Metabolism > Amino acid metabolism

## Lysine biosynthesis, succinyl-DAP pathway, aspartate => lysine (module M00016, complete in this genome)
1. L-Aspartate => 4-Phospho-L-aspartate. ATP + L-Aspartate <=> ADP + 4-Phospho-L-aspartate (R00480, EC 2.7.2.4). Catalysed by aspartate kinase: V3I05_08105.
2. 4-Phospho-L-aspartate => L-Aspartate 4-semialdehyde. Reaction R02291.
3. L-Aspartate 4-semialdehyde => (2S,4S)-4-Hydroxy-2,3,4,5-tetrahydrodipicolinate. L-Aspartate 4-semialdehyde + Pyruvate <=> (2S,4S)-4-Hydroxy-2,3,4,5-tetrahydrodipicolinate + H2O (R10147, EC 4.3.3.7). Catalysed by 4-hydroxy-tetrahydrodipicolinate synthase: dapA (V3I05_02175).
4. (2S,4S)-4-Hydroxy-2,3,4,5-tetrahydrodipicolinate => 2,3,4,5-Tetrahydrodipicolinate. 2,3,4,5-Tetrahydrodipicolinate + NAD+ + H2O <=> (2S,4S)-4-Hydroxy-2,3,4,5-tetrahydrodipicolinate + NADH + H+ (R04198, EC 1.17.1.8). Catalysed by 4-hydroxy-tetrahydrodipicolinate reductase: dapB (V3I05_08565). Alternatively: 2,3,4,5-Tetrahydrodipicolinate + NADP+ + H2O <=> (2S,4S)-4-Hydroxy-2,3,4,5-tetrahydrodipicolinate + NADPH + H+ (R04199, EC 1.17.1.8). Catalysed by 4-hydroxy-tetrahydrodipicolinate reductase: dapB.
5. 2,3,4,5-Tetrahydrodipicolinate => N-Succinyl-2-L-amino-6-oxoheptanedioate. Reaction R04365.
6. N-Succinyl-2-L-amino-6-oxoheptanedioate <=> N-Succinyl-LL-2,6-diaminoheptanedioate. Reaction R04475.
7. N-Succinyl-LL-2,6-diaminoheptanedioate => LL-2,6-Diaminoheptanedioate. N-Succinyl-LL-2,6-diaminoheptanedioate + H2O <=> Succinate + LL-2,6-Diaminoheptanedioate (R02734, EC 3.5.1.18). Catalysed by succinyl-diaminopimelate desuccinylase: dapE (V3I05_00035), dapE (V3I05_10610).
8. LL-2,6-Diaminoheptanedioate <=> meso-2,6-Diaminoheptanedioate (R02735, EC 5.1.1.7). Catalysed by diaminopimelate epimerase: dapF (V3I05_00755).
9. meso-2,6-Diaminoheptanedioate => L-Lysine. meso-2,6-Diaminoheptanedioate <=> L-Lysine + CO2 (R00451, EC 4.1.1.20). Catalysed by diaminopimelate decarboxylase: lysA (V3I05_07090).

## Further reactions
* UDP-N-acetylmuramoyl-L-alanyl-gamma-D-glutamyl-meso-2,6-diaminopimelate => UDP-N-acetylmuramoyl-L-alanyl-D-glutamyl-6-carboxy-L-lysyl-D-alanyl-D-alanine. ATP + UDP-N-acetylmuramoyl-L-alanyl-gamma-D-glutamyl-meso-2,6-diaminopimelate + D-Alanyl-D-alanine <=> ADP + Orthophosphate + UDP-N-acetylmuramoyl-L-alanyl-D-glutamyl-6-carboxy-L-lysyl-D-alanyl-D-alanine (R04617, EC 6.3.2.10). Catalysed by UDP-N-acetylmuramoyl-tripeptide--D-alanyl-D-alanine ligase: murF (V3I05_09040).
* L-Homoserine <=> L-Aspartate 4-semialdehyde. L-Homoserine + NAD+ <=> L-Aspartate 4-semialdehyde + NADH + H+ (R01773, EC 1.1.1.3). Catalysed by homoserine dehydrogenase: V3I05_00860.
* L-Homoserine <=> L-Aspartate 4-semialdehyde. L-Homoserine + NADP+ <=> L-Aspartate 4-semialdehyde + NADPH + H+ (R01775, EC 1.1.1.3). Catalysed by homoserine dehydrogenase: V3I05_00860.

## Modules complete in this genome
* Lysine biosynthesis, succinyl-DAP pathway, aspartate => lysine (M00016)
